MapMan bin: Cytoskeleton organisation > actin and tubulin folding > Prefoldin co-chaperone complex > component PFD1
Species: Lotus japonicus
Database: MapMan bin assignment (MapMan store resource 543)
Identifier: 20.3.2.1
Parent bin: Cytoskeleton organisation > actin and tubulin folding > Prefoldin co-chaperone complex

Genes assigned to this bin (1):
- lotjagi3g1v0318300
